Glycolysis in Nitrogeniibacter mangrovi M9-3-2

Genome GCF_010983895.1 (Betaproteobacteria); 10 of 18 orthologous groups present.

- Pgi, Glucose-6-phosphate isomerase (COG0166; EC 5.3.1.9): G3580_RS03875 (WP_173764016.1, 549 aa)
- PfkA, 6-phosphofructokinase, ATP- or PPi-dependent (COG0205; EC 2.7.1.11;EC 2.7.1.90): G3580_RS11690 (WP_173765711.1, 418 aa)
- RbsK, 6-phosphofructokinase, ribokinase family (COG0524; EC 2.7.1.11): G3580_RS04745 (WP_173764174.1, 311 aa)
- Fba, Fructose bisphosphate aldolase, class II (COG0191; EC 4.1.2.13): G3580_RS05620 (WP_173764332.1, 354 aa), G3580_RS06215 (WP_173764440.1, 347 aa)
- TpiA, Triosephosphate isomerase (COG0149; EC 5.3.1.1): G3580_RS08575 (WP_173764857.1, 249 aa)
- GapA, Glyceraldehyde-3-phosphate dehydrogenase (COG0057; EC 1.2.1.12): G3580_RS05645 (WP_173764337.1, 342 aa), G3580_RS05650 (WP_173764338.1, 342 aa)
- Pgk, 3-phosphoglycerate kinase (COG0126; EC 2.7.2.3): G3580_RS05640 (WP_173764336.1, 394 aa)
- GpmA, Phosphoglycerate mutase, BPG-dependent (COG0588; EC 5.4.2.11): G3580_RS13135 (WP_173766196.1, 249 aa)
- Eno, Enolase (COG0148; EC 4.2.1.11): G3580_RS09630 (WP_173765040.1, 429 aa)
- PykF, Pyruvate kinase (COG0469; EC 2.7.1.40): G3580_RS05630 (WP_173764334.1, 481 aa)
Not found in this genome: Glk (COG0837), Hxk (COG5026), OxdD (COG2140), Pfk2 (COG4809), Fba1 (COG3588), FbaB (COG1830), GpmI (COG0696), ApgM (COG3635)
